MapMan bin: Protein modification > phosphorylation > CMGC protein kinase superfamily > CDK protein kinase families > protein kinase (CDK9)
Species: Utricularia gibba
Database: MapMan bin assignment (PLAZA 5.0)
Identifier: 18.4.3.1.8
Parent bin: Protein modification > phosphorylation > CMGC protein kinase superfamily > CDK protein kinase families

Genes assigned to this bin (9):
unitig_22.g6106 unitig_22.g6334 unitig_699.g19227 unitig_699.g19601 unitig_746.g26827 unitig_749.g13438 unitig_749.g13790 unitig_8.g3428 unitig_899.g15564
